External stimuli response > light > red/far red light > phytochrome-mediated agravitropism
Salvia bowleyana, MapMan bin assignment (PLAZA 5.0)

Identifier: 26.1.1.8
Parent bin: External stimuli response > light > red/far red light
Child terms with annotated genes: External stimuli response > light > red/far red light > phytochrome-mediated agravitropism > regulator (GIL1) (1)

External stimuli response > light > red/far red light > phytochrome-mediated agravitropism > regulator (GIL1) (1):
SalBow2G1826
